# Protein biosynthesis > ribosome biogenesis > large ribosomal subunit (LSU) > LSU proteome > component RPL23a

Organism: Prasinoderma coloniale
Source: MapMan bin assignment (PLAZA 5.0)

Genes assigned to this bin (1):
- PRCOL_00003340

Identifier: 17.1.2.1.24
Parent bin: Protein biosynthesis > ribosome biogenesis > large ribosomal subunit (LSU) > LSU proteome
